L-lysine biosynthesis via DAP pathway in Natronoflexus pectinivorans

Class: Amino-acid biosynthesis. Proteins placed by automatic annotation (unreviewed entries).

Sub-pathway: (S)-tetrahydrodipicolinate from L-aspartate
Step 1 of 4: aspartate kinase (EC 2.7.2.4). Genes: EV194_1174 (A0A4R2GCD5), EV194_10183 (A0A4R2GMK5)
  L-aspartate + ATP = 4-phospho-L-aspartate + ADP [RHEA:23776]
Step 1 of 4: aspartate kinase (EC 2.7.2.4); homoserine dehydrogenase (EC 1.1.1.3). Genes: EV194_11841 (A0A4R2G9T5)
  L-aspartate + ATP = 4-phospho-L-aspartate + ADP [RHEA:23776]
  L-homoserine + NAD(+) = L-aspartate 4-semialdehyde + NADH + H(+) [RHEA:15757]
  L-homoserine + NADP(+) = L-aspartate 4-semialdehyde + NADPH + H(+) [RHEA:15761]
Step 2 of 4: aspartate-semialdehyde dehydrogenase (EC 1.2.1.11). Genes: asd (EV194_10580, A0A4R2GIE2)
  L-aspartate 4-semialdehyde + phosphate + NADP(+) = 4-phospho-L-aspartate + NADPH + H(+) [RHEA:24284]
Step 3 of 4: 4-hydroxy-tetrahydrodipicolinate synthase (EC 4.3.3.7). Genes: dapA (EV194_11438, A0A4R2GDD3)
  L-aspartate 4-semialdehyde + pyruvate = (2S,4S)-4-hydroxy-2,3,4,5-tetrahydrodipicolinate + H2O + H(+) [RHEA:34171]

Sub-pathway: DL-2,6-diaminopimelate from (S)-tetrahydrodipicolinate
Step 1 of 1: diaminopimelate dehydrogenase (EC 1.4.1.16). Genes: EV194_11354 (A0A4R2GFR3)
  meso-2,6-diaminopimelate + NADP(+) + H2O = (S)-2-amino-6-oxoheptanedioate + NH4(+) + NADPH + H(+) [RHEA:13561]

Sub-pathway: DL-2,6-diaminopimelate from LL-2,6-diaminopimelate
Step 1 of 1: diaminopimelate epimerase (EC 5.1.1.7). Genes: dapF (EV194_10469, A0A4V2RWJ1)
  (2S,6S)-2,6-diaminopimelate = meso-2,6-diaminopimelate [RHEA:15393]

Sub-pathway: L-lysine from DL-2,6-diaminopimelate
Step 1 of 1: diaminopimelate decarboxylase (EC 4.1.1.20). Genes: lysA (EV194_10182, A0A4R2GMF3)
  meso-2,6-diaminopimelate + H(+) = L-lysine + CO2 [RHEA:15101]
